Pathway: Valine, leucine and isoleucine degradation - Bacillus mojavensis
KEGG pathway bmoj00280
Organism: Bacillus mojavensis (Prokaryotes > Bacteria > Bacilli > Bacillus)
Projected from a reference pathway through KEGG orthologs, so not all of it need apply to this organism.
Class: Metabolism > Amino acid metabolism

## Leucine degradation, leucine => acetoacetate + acetyl-CoA (module M00036, partly present)
1. L-Leucine <=> 4-Methyl-2-oxopentanoate. L-Leucine + 2-Oxoglutarate <=> 4-Methyl-2-oxopentanoate + L-Glutamate (R01090, EC 2.6.1.42). Catalysed by branched-chain amino acid aminotransferase: ilvE (HC660_02740), ilvK (HC660_37670).
2. 4-Methyl-2-oxopentanoate + Enzyme N6-(lipoyl)lysine => [Dihydrolipoyllysine-residue (2-methylpropanoyl)transferase] S-(3-methylbutanoyl)dihydrolipoyllysine. 4-Methyl-2-oxopentanoate + Thiamin diphosphate <=> 3-Methyl-1-hydroxybutyl-ThPP + CO2 (R07601, EC 1.2.4.4). Catalysed by 2-oxoisovalerate dehydrogenase E1 component subunit alpha: bkdAA (HC660_22850); 2-oxoisovalerate dehydrogenase E1 component subunit beta: bkdAB (HC660_22840). Then: 3-Methyl-1-hydroxybutyl-ThPP + Enzyme N6-(lipoyl)lysine <=> [Dihydrolipoyllysine-residue (2-methylpropanoyl)transferase] S-(3-methylbutanoyl)dihydrolipoyllysine + Thiamin diphosphate (R07602, EC 1.2.4.4). Catalysed by 2-oxoisovalerate dehydrogenase E1 component subunit alpha: bkdAA; 2-oxoisovalerate dehydrogenase E1 component subunit beta: bkdAB.
3. [Dihydrolipoyllysine-residue (2-methylpropanoyl)transferase] S-(3-methylbutanoyl)dihydrolipoyllysine => 3-Methylbutanoyl-CoA + Enzyme N6-(dihydrolipoyl)lysine. 3-Methylbutanoyl-CoA + Enzyme N6-(dihydrolipoyl)lysine <=> CoA + [Dihydrolipoyllysine-residue (2-methylpropanoyl)transferase] S-(3-methylbutanoyl)dihydrolipoyllysine (R04097, EC 2.3.1.168). Catalysed by 2-oxoisovalerate dehydrogenase E2 component (dihydrolipoyl transacylase): bkdB (HC660_22830).
4. Enzyme N6-(dihydrolipoyl)lysine => Enzyme N6-(lipoyl)lysine. Enzyme N6-(dihydrolipoyl)lysine + NAD+ <=> Enzyme N6-(lipoyl)lysine + NADH + H+ (R07618, EC 1.8.1.4). Catalysed by dihydrolipoyl dehydrogenase: acoL (HC660_08500), pdhD (HC660_15260), lpdV (HC660_22860).
5. From the product of step 3: 3-Methylbutanoyl-CoA => 3-Methylcrotonyl-CoA. Reaction R04095. No gene is listed for this step.
6. 3-Methylcrotonyl-CoA => 3-Methylglutaconyl-CoA. Reaction R04138. No gene is listed for this step.
7. 3-Methylglutaconyl-CoA <=> (S)-3-Hydroxy-3-methylglutaryl-CoA. Reaction R02085. No gene is listed for this step.
8. (S)-3-Hydroxy-3-methylglutaryl-CoA => Acetoacetate. (S)-3-Hydroxy-3-methylglutaryl-CoA <=> Acetyl-CoA + Acetoacetate (R01360, EC 4.1.3.4). Catalysed by hydroxymethylglutaryl-CoA lyase: ldeG (HC660_18780).

## Further reactions
- Propanoyl-CoA => (S)-Methylmalonyl-CoA. ATP + Propanoyl-CoA + HCO3- <=> ADP + Orthophosphate + (S)-Methylmalonyl-CoA (R01859, EC 6.4.1.3). Catalysed by propionyl-CoA carboxylase beta subunit: yqjD (HC660_22720).
- (S)-Methylmalonyl-CoA <=> (R)-Methylmalonyl-CoA. (R)-Methylmalonyl-CoA <=> (S)-Methylmalonyl-CoA (R02765, EC 5.1.99.1). Catalysed by methylmalonyl-CoA/ethylmalonyl-CoA epimerase: yqjC (HC660_22730).
- L-Leucine <=> 4-Methyl-2-oxopentanoate. L-Leucine + H2O + NAD+ <=> 4-Methyl-2-oxopentanoate + Ammonia + NADH + H+ (R01088, EC 1.4.1.9). Catalysed by leucine dehydrogenase: bcd (HC660_22880).
- 3-Methyl-2-oxobutanoic acid + Thiamin diphosphate => 2-Methyl-1-hydroxypropyl-ThPP. 3-Methyl-2-oxobutanoic acid + Thiamin diphosphate <=> 2-Methyl-1-hydroxypropyl-ThPP + CO2 (R07599, EC 1.2.4.4). Catalysed by 2-oxoisovalerate dehydrogenase E1 component subunit alpha: bkdAA; 2-oxoisovalerate dehydrogenase E1 component subunit beta: bkdAB.
- 2-Methyl-1-hydroxypropyl-ThPP + Enzyme N6-(lipoyl)lysine <=> [Dihydrolipoyllysine-residue (2-methylpropanoyl)transferase] S-(2-methylpropanoyl)dihydrolipoyllysine + Thiamin diphosphate (R07600, EC 1.2.4.4). Catalysed by 2-oxoisovalerate dehydrogenase E1 component subunit alpha: bkdAA; 2-oxoisovalerate dehydrogenase E1 component subunit beta: bkdAB.
- (S)-3-Methyl-2-oxopentanoic acid + Thiamin diphosphate => 2-Methyl-1-hydroxybutyl-ThPP. (S)-3-Methyl-2-oxopentanoic acid + Thiamin diphosphate <=> 2-Methyl-1-hydroxybutyl-ThPP + CO2 (R07603, EC 1.2.4.4). Catalysed by 2-oxoisovalerate dehydrogenase E1 component subunit alpha: bkdAA; 2-oxoisovalerate dehydrogenase E1 component subunit beta: bkdAB.
- Enzyme N6-(lipoyl)lysine + 2-Methyl-1-hydroxybutyl-ThPP => [Dihydrolipoyllysine-residue (2-methylpropanoyl)transferase] S-(2-methylbutanoyl)dihydrolipoyllysine + Thiamin diphosphate. 2-Methyl-1-hydroxybutyl-ThPP + Enzyme N6-(lipoyl)lysine <=> [Dihydrolipoyllysine-residue (2-methylpropanoyl)transferase] S-(2-methylbutanoyl)dihydrolipoyllysine + Thiamin diphosphate (R07604, EC 1.2.4.4). Catalysed by 2-oxoisovalerate dehydrogenase E1 component subunit alpha: bkdAA; 2-oxoisovalerate dehydrogenase E1 component subunit beta: bkdAB.
- [Dihydrolipoyllysine-residue (2-methylpropanoyl)transferase] S-(2-methylbutanoyl)dihydrolipoyllysine => (S)-2-Methylbutanoyl-CoA + Enzyme N6-(dihydrolipoyl)lysine. (S)-2-Methylbutanoyl-CoA + Enzyme N6-(dihydrolipoyl)lysine <=> CoA + [Dihydrolipoyllysine-residue (2-methylpropanoyl)transferase] S-(2-methylbutanoyl)dihydrolipoyllysine (R03174, EC 2.3.1.168). Catalysed by 2-oxoisovalerate dehydrogenase E2 component (dihydrolipoyl transacylase): bkdB.
- 2-Methylacetoacetyl-CoA => Propanoyl-CoA + Acetyl-CoA. Propanoyl-CoA + Acetyl-CoA <=> CoA + 2-Methylacetoacetyl-CoA (R00927, EC 2.3.1.16). Catalysed by acetyl-CoA acyltransferase: fadA (HC660_31650).
- Acetyl-CoA <=> Acetoacetyl-CoA. 2 Acetyl-CoA <=> CoA + Acetoacetyl-CoA (R00238, EC 2.3.1.16, 2.3.1.9). Catalysed by acetyl-CoA C-acetyltransferase: yhfS (HC660_10910), mmgA (HC660_22970); acetyl-CoA acyltransferase: fadA.
- [Dihydrolipoyllysine-residue (2-methylpropanoyl)transferase] S-(2-methylpropanoyl)dihydrolipoyllysine => 2-Methylpropanoyl-CoA + Enzyme N6-(dihydrolipoyl)lysine. 2-Methylpropanoyl-CoA + Enzyme N6-(dihydrolipoyl)lysine <=> CoA + [Dihydrolipoyllysine-residue (2-methylpropanoyl)transferase] S-(2-methylpropanoyl)dihydrolipoyllysine (R02662, EC 2.3.1.168). Catalysed by 2-oxoisovalerate dehydrogenase E2 component (dihydrolipoyl transacylase): bkdB.
- (S)-3-Hydroxyisobutyrate <=> (S)-Methylmalonate semialdehyde. (S)-3-Hydroxyisobutyrate + NAD+ <=> (S)-Methylmalonate semialdehyde + NADH + H+ (R05066, EC 1.1.1.31). Catalysed by 3-hydroxyisobutyrate dehydrogenase: ohaC (HC660_14620).
- (S)-Methylmalonate semialdehyde => Methylmalonate. (S)-Methylmalonate semialdehyde + NAD+ + H2O <=> Methylmalonate + NADH + H+ (R03869, EC 1.2.1.3). Catalysed by aldehyde dehydrogenase (NAD+): dhaS (HC660_19940), ywdH (HC660_37010), aldX (HC660_39050).
- Acetoacetate <=> Acetoacetyl-CoA. Succinyl-CoA + Acetoacetate <=> Succinate + Acetoacetyl-CoA (R00410, EC 2.8.3.5). Catalysed by 3-oxoacid CoA-transferase subunit A: scoA (HC660_38120); 3-oxoacid CoA-transferase subunit B: scoB (HC660_38110).
- L-Valine <=> 3-Methyl-2-oxobutanoic acid. L-Valine + 2-Oxoglutarate <=> 3-Methyl-2-oxobutanoic acid + L-Glutamate (R01214, EC 2.6.1.42). Catalysed by branched-chain amino acid aminotransferase: ilvE, ilvK.
- L-Valine <=> 3-Methyl-2-oxobutanoic acid. L-Valine + H2O + NAD+ <=> 3-Methyl-2-oxobutanoic acid + Ammonia + NADH + H+ (R01434, EC 1.4.1.9). Catalysed by leucine dehydrogenase: bcd.
- 2-Methyl-3-oxopropanoate => Propanoyl-CoA. 2-Methyl-3-oxopropanoate + CoA + NAD+ <=> Propanoyl-CoA + CO2 + NADH + H+ (R00922, EC 1.2.1.27). Catalysed by malonate-semialdehyde dehydrogenase (acetylating) / methylmalonate-semialdehyde dehydrogenase: iolA (HC660_38950).
- L-Isoleucine <=> (S)-3-Methyl-2-oxopentanoic acid. L-Isoleucine + 2-Oxoglutarate <=> (S)-3-Methyl-2-oxopentanoic acid + L-Glutamate (R02199, EC 2.6.1.42). Catalysed by branched-chain amino acid aminotransferase: ilvE, ilvK.
- L-3-Aminoisobutanoate <=> (S)-Methylmalonate semialdehyde. L-3-Aminoisobutanoate + 2-Oxoglutarate <=> (S)-Methylmalonate semialdehyde + L-Glutamate (R04188, EC 2.6.1.22). Catalysed by 4-aminobutyrate aminotransferase / (S)-3-amino-2-methylpropionate transaminase / 5-aminovalerate transaminase: gabT (HC660_04320).
